# Lipid metabolism > glycerolipid biosynthesis > phosphatidate

Organism: Oryza alta
Source: MapMan bin assignment (PLAZA 5.0)

Lipid metabolism > glycerolipid biosynthesis > phosphatidate > plastidial phosphatidate biosynthesis (6):
GWHGAZTO090351 GWHGAZTO062227 GWHGAZTO009989 GWHGAZTO061532 GWHGAZTO042678 GWHGAZTO009218

Lipid metabolism > glycerolipid biosynthesis > phosphatidate > endoplasmic reticulum phosphatidate biosynthesis (25):
- GWHGAZTO035125
- GWHGAZTO084531
- GWHGAZTO084042
- GWHGAZTO005530
- GWHGAZTO064883
- GWHGAZTO006028
- GWHGAZTO016233
- GWHGAZTO084120
- GWHGAZTO025506
- GWHGAZTO035544
- GWHGAZTO035191
- GWHGAZTO044284
- GWHGAZTO057718
- GWHGAZTO084457
- GWHGAZTO059204
- GWHGAZTO018191
- GWHGAZTO005382
- GWHGAZTO091782
- GWHGAZTO035603
- GWHGAZTO068002
- GWHGAZTO012842
- GWHGAZTO006871
- GWHGAZTO057859
- GWHGAZTO075476
- GWHGAZTO008524

Lipid metabolism > glycerolipid biosynthesis > phosphatidate > mitochondrial lysophosphatidate biosynthesis (10):
- GWHGAZTO002203
- GWHGAZTO054821
- GWHGAZTO002417
- GWHGAZTO013134
- GWHGAZTO054640
- GWHGAZTO033744
- GWHGAZTO015471
- GWHGAZTO065121
- GWHGAZTO056318
- GWHGAZTO077346

Lipid metabolism > glycerolipid biosynthesis > phosphatidate > diacylglycerol kinase (18):
GWHGAZTO057727, GWHGAZTO067435, GWHGAZTO024711, GWHGAZTO047395, GWHGAZTO046916, GWHGAZTO024710, GWHGAZTO093760, GWHGAZTO021181, GWHGAZTO045712, GWHGAZTO074826, GWHGAZTO005397, GWHGAZTO094064, GWHGAZTO072788, GWHGAZTO057728, GWHGAZTO065985, GWHGAZTO031670, GWHGAZTO015581, GWHGAZTO014222

Lipid metabolism > glycerolipid biosynthesis > phosphatidate > lyso-glycerophospholipid acyltransferase (2):
- GWHGAZTO031995
- GWHGAZTO045983

Identifier: 5.2.1
Parent bin: Lipid metabolism > glycerolipid biosynthesis
Child terms with annotated genes: Lipid metabolism > glycerolipid biosynthesis > phosphatidate > plastidial phosphatidate biosynthesis (6); Lipid metabolism > glycerolipid biosynthesis > phosphatidate > endoplasmic reticulum phosphatidate biosynthesis (25); Lipid metabolism > glycerolipid biosynthesis > phosphatidate > mitochondrial lysophosphatidate biosynthesis (10); Lipid metabolism > glycerolipid biosynthesis > phosphatidate > diacylglycerol kinase (18); Lipid metabolism > glycerolipid biosynthesis > phosphatidate > lyso-glycerophospholipid acyltransferase (2)
